Phosphatidylglycerol biosynthesis in Ecytonucleospora hepatopenaei

Class: Phospholipid metabolism. Proteins placed by automatic annotation (unreviewed entries).

Sub-pathway: phosphatidylglycerol from CDP-diacylglycerol
Step 1 of 2: CDP-diacylglycerol--glycerol-3-phosphate 1-phosphatidyltransferase (EC 2.7.8.5). Genes: pgs1 (EHP00_308, A0A1W0E789)
  a CDP-1,2-diacyl-sn-glycerol + sn-glycerol 3-phosphate = a 1,2-diacyl-sn-glycero-3-phospho-(1'-sn-glycero-3'-phosphate) + CMP + H(+) [RHEA:12593]
